Organism: Aequorivita ciconiae. Proteins placed by automatic annotation (unreviewed entries).

Sub-pathway: D-fructose 6-phosphate from N-acetylneuraminate
Step 5 of 5: glucosamine-6-phosphate deaminase (EC 3.5.99.6). Genes: nagB (EI546_15745, A0A410G702)
  alpha-D-glucosamine 6-phosphate + H2O = beta-D-fructose 6-phosphate + NH4(+) [RHEA:12172]

Pathway: N-acetylneuraminate degradation (amino-sugar metabolism) in Aequorivita ciconiae.
